One subsystem of Haecon_GEMv03_fromWorm (haecon-GEM), a genome-scale metabolic model of Haemonchus contortus: 35 reactions and 6 genes.

1. MAR08264, EC 2.4.1.65
   GDP-L-fucose + type I A glycolipid => fucacgalfucgalacglcgalgluside heparan sulfate + GDP + H+  (Golgi apparatus)
   Genes: V3C99_010696

2. MAR08268, EC 2.4.1.65
   GDP-L-fucose + type I B glycolipid => fucgalfucgalacglcgalgluside heparan sulfate + GDP + H+  (Golgi apparatus)
   Genes: V3C99_010696

3. MAR08275, EC 2.4.1.206
   LacCer pool + UDP-N-acetylglucosamine => H+ + lc3Cer + UDP  (Golgi apparatus)
   Genes: V3C99_002932

4. MAR08276, EC 2.4.1.-
   lc3Cer + UDP-galactose => H+ + lc4Cer + UDP  (Golgi apparatus)
   Genes: V3C99_014280 or V3C99_014282 or V3C99_014509

5. MAR08262, EC 2.4.1.69
   GDP-L-fucose + lc4Cer => GDP + H+ + type I H glycolipid  (Golgi apparatus)
   Genes: V3C99_006021

6. MAR08271, EC 2.4.1.65
   GDP-L-fucose + type I H glycolipid => GDP + glycolipid + H+  (Golgi apparatus)
   Genes: V3C99_010696

7. Fucosyltransferase 3 (Galactoside 3 (4)-L-Fucosyltransferase, Lewis Blood Group Included) 1, EC 2.4.1.65
   GDP-L-fucose + type I H glycolipid => GDP + H+ + Leb Glycolipid  (Golgi apparatus)
   Genes: V3C99_010696
   Evidence: PMID 12424536, 12493760, 1977660

8. MAR08277, EC 2.4.1.-
   lc3Cer + UDP-galactose => H+ + lactoneotetraosylceramide + UDP  (Golgi apparatus)
   Genes: V3C99_002932

9. MAR08278, EC 2.4.1.-
   lactoneotetraosylceramide + UDP-N-acetylglucosamine => H+ + nLc5Cer + UDP  (Golgi apparatus)
   Genes: V3C99_002932

10. MAR08279, EC 2.4.1.-
   nLc5Cer [Golgi apparatus] + UDP-galactose [Golgi apparatus] => H+ [Golgi apparatus] + nLc6Cer [cytosol] + UDP [Golgi apparatus]
   Genes: V3C99_002932

11. UDP-GlcNac:Betagal Beta-1, 3-N-Acetylglucosaminyltransferase 3, Golgi Apparatus
   nLc5Cer + UDP-galactose => H+ + nLc6Cer + UDP  (Golgi apparatus)
   Genes: V3C99_002932
   Evidence: PMID 10072769

12. MAR08291, EC 2.4.1.69
   GDP-L-fucose + nLc6Cer => GDP + H+ + VI2Fuc-nLc6  (Golgi apparatus)
   Genes: V3C99_006021

13. MAR08330, EC 2.4.1.-
   GDP-L-fucose + VI2Fuc-nLc6 => fucfucgalacglcgal14acglcgalgluside heparan sulfate + GDP + H+  (Golgi apparatus)
   Genes: V3C99_010696

14. MAR08331, EC 2.4.1.-
   fucfucgalacglcgal14acglcgalgluside heparan sulfate + GDP-L-fucose => fucfucfucgalacglcgal14acglcgalgluside heparan sulfate + GDP + H+  (Golgi apparatus)
   Genes: V3C99_010696

15. MAR08305
   nLc6Cer + UDP-N-acetylglucosamine => H+ + nLc7Cer + UDP  (Golgi apparatus)
   Genes: V3C99_002932

16. MAR08306, EC 2.4.1.-
   nLc7Cer + UDP-galactose => H+ + nLc8Cer + UDP  (Golgi apparatus)
   Genes: V3C99_002932

17. MAR08307, EC 2.4.1.-
   GDP-L-fucose + nLc8Cer => fucgalacglc13galacglcgal14acglcgalgluside heparan sulfate + GDP + H+  (Golgi apparatus)
   Genes: V3C99_010696

18. MAR08308, EC 2.4.1.-
   fucgalacglc13galacglcgal14acglcgalgluside heparan sulfate + GDP-L-fucose => fucfucgalacglc13galacglcgal14acglcgalgluside heparan sulfate + GDP + H+  (Golgi apparatus)
   Genes: V3C99_010696

19. MAR08309, EC 2.4.1.-
   fucfucgalacglc13galacglcgal14acglcgalgluside heparan sulfate + GDP-L-fucose => fucfucfucgalacglc13galacglcgal14acglcgalgluside heparan sulfate + GDP + H+  (Golgi apparatus)
   Genes: V3C99_010696

20. MAR08332, EC 2.4.1.-
   GDP-L-fucose + nLc6Cer => GDP + H+ + V3Fuc-nLc6Cer  (Golgi apparatus)
   Genes: V3C99_010696

21. MAR08333, EC 2.4.1.-
   GDP-L-fucose + V3Fuc-nLc6Cer => fucfuc132galacglcgal14acglcgalgluside heparan sulfate + GDP + H+  (Golgi apparatus)
   Genes: V3C99_010696

22. MAR08334, EC 2.4.1.-
   GDP-L-fucose + nLc6Cer => GDP + H+ + III3Fuc-nLc6Cer  (Golgi apparatus)
   Genes: V3C99_010696

23. MAR08280, EC 2.4.1.69
   GDP-L-fucose + lactoneotetraosylceramide => GDP + H+ + type II H glycolipid  (Golgi apparatus)
   Genes: V3C99_006021

24. MAR08287, EC 2.4.1.-
   GDP-L-fucose + type II H glycolipid => GDP + glycolipid + H+  (Golgi apparatus)
   Genes: V3C99_010696

25. Alpha- (1, 3)-Fucosyltransferase, EC 2.4.1.152
   GDP-L-fucose + type II H glycolipid => GDP + H+ + Ley Glycolipid  (Golgi apparatus)
   Genes: V3C99_010696
   Evidence: PMID 10386598

26. MAR08322, EC 2.4.1.-
   GDP-L-fucose + lactoneotetraosylceramide => GDP + H+ + lacto-N-fucopentaosyl-III-ceramide  (Golgi apparatus)
   Genes: V3C99_010696

27. MAR08285, EC 2.4.1.-
   acgalfuc12gal14acglcgalgluside heparan sulfate + UDP-galactose => galacgalfuc12gal14acglcgalgluside heparan sulfate + H+ + UDP  (Golgi apparatus)
   Genes: V3C99_002932

28. MAR08286, EC 2.4.1.69
   galacgalfuc12gal14acglcgalgluside heparan sulfate + GDP-L-fucose => GDP + H+ + type III H glycolipid  (Golgi apparatus)
   Genes: V3C99_006021

29. MAR08293, EC 2.4.1.-
   acgalfucgalacglcgal14acglcgalgluside heparan sulfate + UDP-galactose => galacgalfucgalacglcgal14acglcgalgluside heparan sulfate + H+ + UDP  (Golgi apparatus)
   Genes: V3C99_002932

30. MAR08294, EC 2.4.1.69
   galacgalfucgalacglcgal14acglcgalgluside heparan sulfate + GDP-L-fucose => fucgalacgalfucgalacglcgal14acglcgalgluside heparan sulfate + GDP + H+  (Golgi apparatus)
   Genes: V3C99_006021

31. MAR08317, EC 2.4.1.-
   G00077 [Golgi apparatus] + UDP-galactose [Golgi apparatus] => H+ [cytosol] + iso-nLc8Cer [cytosol] + UDP [Golgi apparatus]
   Genes: V3C99_002932

32. MAR08319
   acngalacglcgalgluside heparan sulfate + GDP-L-fucose => GDP + H+ + IV3Neu5Ac,III4Fuc-Lc4Cer  (Golgi apparatus)
   Genes: V3C99_010696

33. MAR08326, EC 2.4.1.-
   GDP-L-fucose + sialyl-3-paragloboside => GDP + H+ + IV3NeuAc,III3Fuc-nLc4Cer  (Golgi apparatus)
   Genes: V3C99_010696

34. UDP-GlcNac:Betagal Beta-1, 3-N-Acetylglucosaminyltransferase 3, Golgi Apparatus
   G00077 + UDP-galactose => H+ + UDP + I-Antigen  (Golgi apparatus)
   Genes: V3C99_002932
   Evidence: PMID 10072769

35. Galactoside 2-Alpha-L-Fucosyltransferase 1, EC 2.4.1.69
   2 GDP-L-fucose + I-Antigen => fucfucgalacglcgalacglcgal14acglcgalgluside heparan sulfate + 2 GDP + 2 H+  (Golgi apparatus)
   Genes: V3C99_006021
   Evidence: PMID 2118655

Subsystem: Blood group biosynthesis